Nucleotide salvage pathway in Rubrobacter aplysinae RV113
Subsystem of AGORA2 Rubrobacter aplysinae RV113, a genome-scale metabolic model of Rubrobacter aplysinae RV113, version 2.01. It holds 4 reactions and 4 genes.

reaction | equation | compartment | EC | gene rule | PMID
ADPT: Adenine Phosphoribosyltransferase | Adenine + 5-Phospho-alpha-D-ribose 1-diphosphate → AMP + Diphosphate | cytosol | 2.4.2.7, 2.4.2.8 | ABD53_RS13935 | -
GUAPRT: Guanine Phosphoribosyltransferase | Guanine + 5-Phospho-alpha-D-ribose 1-diphosphate → GMP + Diphosphate | cytosol | 2.4.2.22, 2.4.2.7, 2.4.2.8 | ABD53_RS01075 | -
HXPRT: Hypoxanthine Phosphoribosyltransferase (Hypoxanthine) | Hypoxanthine + 5-Phospho-alpha-D-ribose 1-diphosphate → IMP + Diphosphate | cytosol | 2.4.2.8 | ABD53_RS01075 | -
UPPRT: uracil phosphoribosyltransferase | 5-Phospho-alpha-D-ribose 1-diphosphate + uracil → Diphosphate + UMP | cytosol | 2.4.2.9 | ABD53_RS13410 and (ABD53_RS13410 or ABD53_RS06610) | -